Organism: Geothrix oryzae Red222, genome GCF_030295385.1 (Acidobacteriota); 3 of 8 orthologous groups of one pathway present.

- Rpe, Ribulose-5-phosphate 3-epimerase (COG0036; EC 5.1.3.1): QUD34_RS09165 (WP_286353393.1, 232 aa)
- RpiB, Ribose 5-phosphate isomerase B (COG0698; EC 5.3.1.6): QUD34_RS00510 (WP_286354627.1, 143 aa)
- TalB, Transaldolase (COG0176; EC 2.2.1.2): QUD34_RS00240 (WP_286354573.1, 215 aa)
Not found in this genome: Zwf (COG0364), Pgl (COG0363), Gnd (COG0362), RpiA (COG0120), TktA (COG0021)

Pathway or system: Pentose phosphate pathway.
